TRNA-queuosine biosynthesis in Peptoniphilus faecalis

Class: tRNA modification. Proteins placed by automatic annotation (unreviewed entries).

Member: tRNA-guanosine(34) preQ1 transglycosylase (EC 2.4.2.29). Genes: tgt (HKO22_02595, A0A848RJY0)
  7-aminomethyl-7-carbaguanine + guanosine(34) in tRNA = 7-aminomethyl-7-carbaguanosine(34) in tRNA + guanine [RHEA:24104]
Member: epoxyqueuosine reductase (EC 1.17.99.6). Genes: queH (HKO22_00890, A0A848R904)
  epoxyqueuosine(34) in tRNA + AH2 = queuosine(34) in tRNA + A + H2O [RHEA:32159]
Other members. Genes: queA (HKO22_02590, A0ACD6AZ22)
